Pathway: Fanconi anemia pathway - Oryctolagus cuniculus (rabbit)
KEGG pathway ocu03460
Organism: Oryctolagus cuniculus (rabbit) (Eukaryotes > Animals > Mammals > Lagomorpha)
The steps and any description are KEGG's general ones. This genome's genes are matched to them by orthology.
Class: Genetic Information Processing > Replication and repair

The Fanconi anemia pathway is required for the efficient repair of damaged DNA, especially interstrand cross-links (ICLs). DNA ICL is directly recognized by FANCM and associated proteins, that recruit the FA core complex. The FA core complex monoubiquitinates FANCD2 and FANCI. The monoubiquitinated FANCD2/FANCI becomes an active form and interacts with a series of DNA repair proteins and facilitates downstream repair pathways. Fanconi anemia is caused by mutations in one of at least 13 FA genes and is characterized by congenital growth abnormalities, bone marrow failure and cancer predisposition.

[Interactions and regulation (reference wiring, genes placed by orthology)]
  The complex of ATRIP + ATR phosphorylates FANCM and FANCA.
  FANCM binds FAAP24 and CENPS/CENPX.
  FAAP24 binds TELO2.
  TELO2 activates ATR.

[Genes]
  ATRIP (100355293): ATR interacting protein [K10905]
  ATR (100359062): ATR serine/threonine kinase [K06640; EC 2.7.11.1]
  FANCM (100354209): Fanconi anemia complementation group M [K10896]
  FAAP24 (100357310): Fanconi anemia core complex associated protein 24 [K10898]
  CENPS (100534620): centromere protein S [K11511]
  CENPX (100354742): centromere protein X [K15360]
  TELO2 (100356602): telomere maintenance 2 [K11137]
  HES1 (100358704): hes family bHLH transcription factor 1 [K06054]
  FAAP100 (108176186): Fanconi anemia core complex-associated protein 100-like [K10993]
  FANCA (100340806): Fanconi anemia complementation group [K10888]
  FANCB (100355151): Fanconi anemia complementation group [K10889]
  FANCC (100344788): Fanconi anemia complementation group [K10890]

[Related pathways]
  Mismatch repair; Homologous recombination

[References]
  Jacquemont C and Taniguchi T. The Fanconi anemia pathway and ubiquitin. BMC Biochem 8 Suppl 1:S10 (2007) doi:10.1186/1471-2091-8-S1-S10
  Bhagwat N et al. XPF-ERCC1 participates in the Fanconi anemia pathway of cross-link repair. Mol Cell Biol 29:6427-37 (2009) doi:10.1128/MCB.00086-09
  Deans AJ and West SC. DNA interstrand crosslink repair and cancer. Nat Rev Cancer 11:467-80 (2011) doi:10.1038/nrc3088
  Deans AJ and West SC. FANCM connects the genome instability disorders Bloom's Syndrome and Fanconi Anemia. Mol Cell 36:943-53 (2009) doi:10.1016/j.molcel.2009.12.006
  Muniandy PA et al. DNA interstrand crosslink repair in mammalian cells: step by step. Crit Rev Biochem Mol Biol 45:23-49 (2010) doi:10.3109/10409230903501819
  Ciccia A et al. Structural and functional relationships of the XPF/MUS81 family of proteins. Annu Rev Biochem 77:259-87 (2008) doi:10.1146/annurev.biochem.77.070306.102408
